# Arginine and proline metabolism - Candidatus Xiphinematobacter sp. Idaho Grape
KEGG pathway xii00330
Organism: Candidatus Xiphinematobacter sp. Idaho Grape (Prokaryotes > Bacteria > Verrucomicrobiota > Xiphinematobacter)
Genes are placed on KEGG's reference pathway by orthology. The organism may not use every step.
Class: Metabolism > Amino acid metabolism

[Reactions]
  L-Arginine => Agmatine. L-Arginine <=> Agmatine + CO2 (R00566, EC 4.1.1.19). Catalysed by arginine decarboxylase: speA (AMD24_00017).
  Agmatine => N-Carbamoylputrescine. Agmatine + H2O <=> N-Carbamoylputrescine + Ammonia (R01416, EC 3.5.3.12). Catalysed by agmatine deiminase: aguA (AMD24_00556).
  N-Carbamoylputrescine => Putrescine. N-Carbamoylputrescine + H2O <=> Putrescine + CO2 + Ammonia (R01152, EC 3.5.1.53). Catalysed by N-carbamoylputrescine amidase: AMD24_00153.
  L-erythro-4-Hydroxyglutamate => (4R)-4-Hydroxy-2-oxoglutarate. L-erythro-4-Hydroxyglutamate + 2-Oxoglutarate <=> (4R)-4-Hydroxy-2-oxoglutarate + L-Glutamate (R05052, EC 2.6.1.1). Catalysed by aspartate aminotransferase: AMD24_00416.
